Tetrahydrofolate interconversion in Niveomyces insectorum RCEF 264

Class: One-carbon metabolism. Proteins placed by automatic annotation (unreviewed entries).

Member: glycine hydroxymethyltransferase (EC 2.1.2.1). Genes: SPI_03333 (A0A167X9A8), SPI_01212 (A0A167YSH6)
  (6R)-5,10-methylene-5,6,7,8-tetrahydrofolate + glycine + H2O = (6S)-5,6,7,8-tetrahydrofolate + L-serine [RHEA:15481]
Member: formate--tetrahydrofolate ligase (EC 6.3.4.3). Genes: SPI_01180 (A0A162L3T2)
  (6S)-5,6,7,8-tetrahydrofolate + formate + ATP = (6R)-10-formyltetrahydrofolate + ADP + phosphate [RHEA:20221]
Other members. Genes: SPI_07639 (A0A167PGJ7), SPI_05145 (A0A167TZU4)
